AGORA2 Cutibacterium acnes ERR2221340, a genome-scale metabolic model of Cutibacterium acnes ERR2221340: subsystems with one or two reactions

1. acyl-CoA dehydrogenase (butanoyl-CoA), EC 1.3.8.1
   crotonoyl-CoA(4-) + H+ + NADH <=> Butanoyl-CoA + NAD+  (cytosol)
   Genes: ERR2221340.contigs.RAST.CDS.799
2. acetoin dehydrogenase complex, EC 2.3.1.190
   (R)-Acetoin + CoA + NAD+ <=> Acetaldehyde + Acetyl-CoA + H+ + NADH  (cytosol)
Subsystem: Butanoate metabolism

1. Acetyl Coenzyme A Acp Transacylase, EC 2.3.1.38
   acyl carrier protein + Acetyl-CoA <=> Acetyl-ACP + CoA  (cytosol)
   Genes: ERR2221340.contigs.RAST.CDS.2148 and ERR2221340.contigs.RAST.CDS.2150
2. Malonyl Coenzyme A-Acp Transacylase, EC 2.3.1.85
   acyl carrier protein + Malonyl-CoA <=> CoA + Malonyl-[acyl-carrier protein]  (cytosol)
   Genes: ERR2221340.contigs.RAST.CDS.2147
Subsystem: Fatty acid oxidation

1. arabinotriose arabinosidase, EC 3.2.1.55
   Arabinotriose + 2 H2O => 3 L-arabinose  (extracellular space)
   Genes: ERR2221340.contigs.RAST.CDS.1069
Subsystem: Plant polysaccharide degradation

1. Glucose-1-Phosphate Thymidylyltransferase, EC 2.7.7.24
   dTTP + D-Glucose 1-phosphate + H+ => dTDP-glucose(2-) + Diphosphate  (cytosol)
   Genes: ERR2221340.contigs.RAST.CDS.1049
Subsystem: Nucleotide sugar metabolism

1. glutamyl-tRNA reductase, EC 1.2.1.70
   L-Glutamyl-tRNA(Glu) + H+ + NADPH => L-Glutamate 1-semialdehyde + NADP+ + tRNA (Glu)  (cytosol)
   Genes: ERR2221340.contigs.RAST.CDS.1448
2. Glutamyl-tRNA synthetase, EC 6.1.1.17
   ATP + L-glutamate + tRNA (Glu) => AMP + L-Glutamyl-tRNA(Glu) + Diphosphate  (cytosol)
   Genes: ERR2221340.contigs.RAST.CDS.431
Subsystem: tRNA Charging

1. GTP Cyclohydrolase I, EC 3.5.4.16
   GTP + H2O => 7,8-dihydroneopterin 3-triphosphate(4-) + Formate + H+  (cytosol)
   Genes: ERR2221340.contigs.RAST.CDS.1405
Subsystem: Tetrahydrobiopterin metabolism

1. Carboxylic Acid Dissociation, EC 4.2.1.1
   CO2 + H2O <=> H+ + Bicarbonate  (cytosol)
Subsystem: Miscellaneous

1. Isopentenyl-Diphosphate D-Isomerase, EC 5.3.3.2
   Isopentenyl diphosphate <=> Dimethylallyl diphosphate  (cytosol)
   Genes: ERR2221340.contigs.RAST.CDS.909
Subsystem: Squalene and cholesterol synthesis

1. Nitrous-oxide:(acceptor) oxidoreductase (NO-forming), EC 1.7.2.5
   Menaquinol 8 [cytosol] + 2 Nitric oxide [extracellular space] <=> H2O [extracellular space] + Menaquinone 8 [cytosol] + Nitrous oxide [extracellular space]
   Genes: ERR2221340.contigs.RAST.CDS.327
Subsystem: Nitrogen metabolism

1. Inorganic Diphosphatase, EC 3.6.1.1
   H2O + Diphosphate => H+ + 2 phosphate  (cytosol)
   Genes: ERR2221340.contigs.RAST.CDS.1400
Subsystem: Oxidative phosphorylation

1. NADPH protein-disulfide oxidoreductase
   NADP+ + Protein dithiol <=> H+ + NADPH + Protein disulfide  (cytosol)
   Genes: ERR2221340.contigs.RAST.CDS.1592 or ERR2221340.contigs.RAST.CDS.155 or ERR2221340.contigs.RAST.CDS.747 or ERR2221340.contigs.RAST.CDS.953 or ERR2221340.contigs.RAST.CDS.735 or ERR2221340.contigs.RAST.CDS.942 or ERR2221340.contigs.RAST.CDS.342 or ERR2221340.contigs.RAST.CDS.639 or ERR2221340.contigs.RAST.CDS.430 or ERR2221340.contigs.RAST.CDS.2343
2. Peptide-methionine thioredoxin-disulfide S-oxidoreductase
   H2O + Peptide-L-methionine + Oxidized thioredoxin <=> Peptide-L-methionine (R)-S-oxide + Reduced thioredoxin  (cytosol)
   Genes: ERR2221340.contigs.RAST.CDS.2063
Subsystem: Others

1. hydrogen peroxide reductase (thioredoxin), EC 1.11.1.7
   Hydrogen peroxide + Reduced thioredoxin => 2 H2O + Oxidized thioredoxin  (cytosol)
   Genes: ERR2221340.contigs.RAST.CDS.1075 or ERR2221340.contigs.RAST.CDS.1635
2. Hydrogen-Peroxide:Hydrogen-Peroxide Oxidoreductase Ec:1.11.1.6
   2 Hydrogen peroxide => 2 H2O + O2  (cytosol)
   Genes: ERR2221340.contigs.RAST.CDS.1223
Subsystem: ROS detoxification

1. Thioredoxin reductase (EC 1.8.1.9)
   H+ + NADPH + Oxidized thioredoxin <=> NADP+ + Reduced thioredoxin  (cytosol)
   Genes: ERR2221340.contigs.RAST.CDS.1070
Subsystem: Sulfur metabolism

1. Xanthosine-5-Phosphate:Ammonia Ligase (AMP-Forming), EC 6.3.4.1
   ATP + Ammonium + Xanthosine 5-phosphate => AMP + GMP + 2 H+ + Diphosphate  (cytosol)
Subsystem: Bile acid synthesis